Organism: Candidatus Kryptobacter tengchongensis. Proteins placed by automatic annotation (unreviewed entries).

Sub-pathway: S-adenosyl-L-methionine from L-methionine
Step 1 of 1: methionine adenosyltransferase (EC 2.5.1.6). Genes: metK (JGI24_01139, A0A656D9K3)
  L-methionine + ATP + H2O = S-adenosyl-L-methionine + phosphate + diphosphate [RHEA:21080]

Pathway: S-adenosyl-L-methionine biosynthesis (amino-acid biosynthesis) in Candidatus Kryptobacter tengchongensis.
